Organism: Digitaria exilis
Source: MapMan bin assignment (PLAZA 5.0)

Genes assigned to this bin (6):
Dexi3A01G0015010, Dexi3B01G0015230, Dexi4A01G0020590, Dexi4A01G0020600, Dexi4B01G0020010, Dexi4B01G0020020

MapMan bin: Cell cycle organisation > mitosis and meiosis > sister chromatid separation > cohesin regulator complex > component SMC3/TTN7
Identifier: 13.3.4.1.2
Parent bin: Cell cycle organisation > mitosis and meiosis > sister chromatid separation > cohesin regulator complex
